L-lysine biosynthesis via DAP pathway in Anatilimnocola aggregata

Class: Amino-acid biosynthesis. Proteins placed by automatic annotation (unreviewed entries).

Sub-pathway: (S)-tetrahydrodipicolinate from L-aspartate
Step 1 of 4: aspartate kinase (EC 2.7.2.4). Genes: lysC (ETAA8_64850, A0A517YM85)
  L-aspartate + ATP = 4-phospho-L-aspartate + ADP [RHEA:23776]
Step 2 of 4: aspartate-semialdehyde dehydrogenase (EC 1.2.1.11). Genes: asd (ETAA8_25880, A0A517YB77)
  L-aspartate 4-semialdehyde + phosphate + NADP(+) = 4-phospho-L-aspartate + NADPH + H(+) [RHEA:24284]
Step 3 of 4: 4-hydroxy-tetrahydrodipicolinate synthase (EC 4.3.3.7). Genes: dapA_1 (ETAA8_47940, A0A517YHI7)
  L-aspartate 4-semialdehyde + pyruvate = (2S,4S)-4-hydroxy-2,3,4,5-tetrahydrodipicolinate + H2O + H(+) [RHEA:34171]
Step 4 of 4: 4-hydroxy-tetrahydrodipicolinate reductase (EC 1.17.1.8). Genes: dapB (ETAA8_02510, A0A517Y4L4)
  (S)-2,3,4,5-tetrahydrodipicolinate + NAD(+) + H2O = (2S,4S)-4-hydroxy-2,3,4,5-tetrahydrodipicolinate + NADH + H(+) [RHEA:35323]
  (S)-2,3,4,5-tetrahydrodipicolinate + NADP(+) + H2O = (2S,4S)-4-hydroxy-2,3,4,5-tetrahydrodipicolinate + NADPH + H(+) [RHEA:35331]

Sub-pathway: LL-2,6-diaminopimelate from (S)-tetrahydrodipicolinate (succinylase route)
Step 3 of 3: succinyl-diaminopimelate desuccinylase (EC 3.5.1.18). Genes: argE (ETAA8_23680, A0A517YAQ9)
  N-succinyl-(2S,6S)-2,6-diaminopimelate + H2O = (2S,6S)-2,6-diaminopimelate + succinate [RHEA:22608]

Sub-pathway: DL-2,6-diaminopimelate from LL-2,6-diaminopimelate
Step 1 of 1: diaminopimelate epimerase (EC 5.1.1.7). Genes: dapF (ETAA8_24000, A0A517YAQ5)
  (2S,6S)-2,6-diaminopimelate = meso-2,6-diaminopimelate [RHEA:15393]

Sub-pathway: L-lysine from DL-2,6-diaminopimelate
Step 1 of 1: diaminopimelate decarboxylase (EC 4.1.1.20). Genes: lysA (ETAA8_01530, A0A517Y4P2)
  meso-2,6-diaminopimelate + H(+) = L-lysine + CO2 [RHEA:15101]
